# RNA biosynthesis > RNA polymerase II-dependent transcription > transcription co-activation > TFIId complex > component TAF7

Organism: Oryza sativa ssp. japonica
Source: MapMan bin assignment (PLAZA 5.0)

Genes assigned to this bin (2):
- LOC4338489 (transcription initiation factor TFIID subunit 7)
- Os01g0648500

Identifier: 15.3.4.2.5
Parent bin: RNA biosynthesis > RNA polymerase II-dependent transcription > transcription co-activation > TFIId complex
